A KEGG organism pathway
Organism: Lactobacillus xylocopicola (Prokaryotes > Bacteria > Bacilli > Lactobacillus)
Genes are placed on KEGG's reference pathway by orthology. The organism may not use every step.

Reactions
* L-Aspartate => 4-Phospho-L-aspartate. ATP + L-Aspartate <=> ADP + 4-Phospho-L-aspartate (R00480, EC 2.7.2.4). Catalysed by aspartate kinase: KIM322_14530.
* 4-Phospho-L-aspartate => L-Aspartate 4-semialdehyde. L-Aspartate 4-semialdehyde + Orthophosphate + NADP+ <=> 4-Phospho-L-aspartate + NADPH + H+ (R02291, EC 1.2.1.11). Catalysed by aspartate-semialdehyde dehydrogenase: asd (KIM322_14460).
* L-Serine <=> D-Serine (R00589, EC 5.1.1.10). Catalysed by amino-acid racemase: KIM322_00430.
* D-Glycerate <=> Hydroxypyruvate. D-Glycerate + NAD+ <=> Hydroxypyruvate + NADH + H+ (R01388, EC 1.1.1.29). Catalysed by glycerate dehydrogenase: serA (KIM322_02930).
* 2-Phospho-D-glycerate <=> 3-Phospho-D-glycerate (R01518, EC 5.4.2.11). Catalysed by 2,3-bisphosphoglycerate-dependent phosphoglycerate mutase: gpmA_1 (KIM322_11110), gpmA_2 (KIM322_13540).

Name of this pathway: Glycine, serine and threonine metabolism - Lactobacillus xylocopicola
KEGG pathway lxo00260
Class: Metabolism > Amino acid metabolism

Serine is derived from 3-phospho-D-glycerate, an intermediate of glycolysis, and glycine is derived from serine. Threonine is an essential amino acid, which animals cannot synthesize. In bacteria and plants, threonine is derived from aspartate.
